1,6-anhydro-N-acetylmuramate degradation in Caenispirillum bisanense

Class: Amino-sugar metabolism. Proteins placed by automatic annotation (unreviewed entries).

Member: anhydro-N-acetylmuramic acid kinase (EC 2.7.1.170). Genes: anmK (SAMN05421508_101182, A0A286G1C6)
  1,6-anhydro-N-acetyl-beta-muramate + ATP + H2O = N-acetyl-D-muramate 6-phosphate + ADP + H(+) [RHEA:24952]
